N(7)-methylguanine-tRNA biosynthesis in Parabacteroides goldsteinii dnLKV18

Class: tRNA modification. Proteins placed by automatic annotation (unreviewed entries).

Member: tRNA (guanine(46)-N(7))-methyltransferase (EC 2.1.1.33). Genes: trmB (C803_03028, S0GHK7)
  guanosine(46) in tRNA + S-adenosyl-L-methionine = N(7)-methylguanosine(46) in tRNA + S-adenosyl-L-homocysteine [RHEA:42708]
